Lysine biosynthesis - Actinacidiphila bryophytorum
KEGG pathway abry00300
Organism: Actinacidiphila bryophytorum (Prokaryotes > Bacteria > Actinomycetota > Actinacidiphila)
Genes are placed on KEGG's reference pathway by orthology. The organism may not use every step.
Class: Metabolism > Amino acid metabolism

[Lysine biosynthesis, succinyl-DAP pathway, aspartate => lysine (module M00016, complete in this genome)]
(1) L-Aspartate => 4-Phospho-L-aspartate. ATP + L-Aspartate <=> ADP + 4-Phospho-L-aspartate (R00480, EC 2.7.2.4). Catalysed by aspartate kinase: NYE86_23075, NYE86_35030.
(2) 4-Phospho-L-aspartate => L-Aspartate 4-semialdehyde. L-Aspartate 4-semialdehyde + Orthophosphate + NADP+ <=> 4-Phospho-L-aspartate + NADPH + H+ (R02291, EC 1.2.1.11). Catalysed by aspartate-semialdehyde dehydrogenase: NYE86_33385.
(3) L-Aspartate 4-semialdehyde => (2S,4S)-4-Hydroxy-2,3,4,5-tetrahydrodipicolinate. L-Aspartate 4-semialdehyde + Pyruvate <=> (2S,4S)-4-Hydroxy-2,3,4,5-tetrahydrodipicolinate + H2O (R10147, EC 4.3.3.7). Catalysed by 4-hydroxy-tetrahydrodipicolinate synthase: NYE86_15230, NYE86_19315, dapA (NYE86_26240), NYE86_33390.
(4) (2S,4S)-4-Hydroxy-2,3,4,5-tetrahydrodipicolinate => 2,3,4,5-Tetrahydrodipicolinate. 2,3,4,5-Tetrahydrodipicolinate + NAD+ + H2O <=> (2S,4S)-4-Hydroxy-2,3,4,5-tetrahydrodipicolinate + NADH + H+ (R04198, EC 1.17.1.8). Catalysed by 4-hydroxy-tetrahydrodipicolinate reductase: dapB (NYE86_26260). Alternatively: 2,3,4,5-Tetrahydrodipicolinate + NADP+ + H2O <=> (2S,4S)-4-Hydroxy-2,3,4,5-tetrahydrodipicolinate + NADPH + H+ (R04199, EC 1.17.1.8). Catalysed by 4-hydroxy-tetrahydrodipicolinate reductase: dapB.
(5) 2,3,4,5-Tetrahydrodipicolinate => N-Succinyl-2-L-amino-6-oxoheptanedioate. Succinyl-CoA + 2,3,4,5-Tetrahydrodipicolinate + H2O <=> CoA + N-Succinyl-2-L-amino-6-oxoheptanedioate (R04365, EC 2.3.1.117). Catalysed by 2,3,4,5-tetrahydropyridine-2,6-dicarboxylate N-succinyltransferase: dapD (NYE86_10080).
(6) N-Succinyl-2-L-amino-6-oxoheptanedioate <=> N-Succinyl-LL-2,6-diaminoheptanedioate. N-Succinyl-LL-2,6-diaminoheptanedioate + 2-Oxoglutarate <=> N-Succinyl-2-L-amino-6-oxoheptanedioate + L-Glutamate (R04475, EC 2.6.1.17). Catalysed by acetylornithine/N-succinyldiaminopimelate aminotransferase: NYE86_11925; N-succinyldiaminopimelate aminotransferase: NYE86_33980.
(7) N-Succinyl-LL-2,6-diaminoheptanedioate => LL-2,6-Diaminoheptanedioate. N-Succinyl-LL-2,6-diaminoheptanedioate + H2O <=> Succinate + LL-2,6-Diaminoheptanedioate (R02734, EC 3.5.1.18). Catalysed by succinyl-diaminopimelate desuccinylase: dapE (NYE86_29435).
(8) LL-2,6-Diaminoheptanedioate <=> meso-2,6-Diaminoheptanedioate (R02735, EC 5.1.1.7). Catalysed by diaminopimelate epimerase: dapF (NYE86_26060).
(9) meso-2,6-Diaminoheptanedioate => L-Lysine. meso-2,6-Diaminoheptanedioate <=> L-Lysine + CO2 (R00451, EC 4.1.1.20). Catalysed by diaminopimelate decarboxylase: NYE86_04925, NYE86_22620, lysA (NYE86_27945), NYE86_28330, lysA (NYE86_32900).

[Further reactions]
* 2-Oxoadipate <=> L-2-Aminoadipate. L-2-Aminoadipate + 2-Oxoglutarate <=> 2-Oxoadipate + L-Glutamate (R01939, EC 2.6.1.39). Catalysed by 2-aminoadipate transaminase: NYE86_04135.
* meso-2,6-Diaminoheptanedioate => UDP-N-acetylmuramoyl-L-alanyl-gamma-D-glutamyl-meso-2,6-diaminopimelate. ATP + UDP-N-acetylmuramoyl-L-alanyl-D-glutamate + meso-2,6-Diaminoheptanedioate <=> ADP + Orthophosphate + UDP-N-acetylmuramoyl-L-alanyl-gamma-D-glutamyl-meso-2,6-diaminopimelate (R02788, EC 6.3.2.13). Catalysed by UDP-N-acetylmuramoyl-L-alanyl-D-glutamate--2,6-diaminopimelate ligase: NYE86_09455.
* UDP-N-acetylmuramoyl-L-alanyl-gamma-D-glutamyl-meso-2,6-diaminopimelate => UDP-N-acetylmuramoyl-L-alanyl-D-glutamyl-6-carboxy-L-lysyl-D-alanyl-D-alanine. ATP + UDP-N-acetylmuramoyl-L-alanyl-gamma-D-glutamyl-meso-2,6-diaminopimelate + D-Alanyl-D-alanine <=> ADP + Orthophosphate + UDP-N-acetylmuramoyl-L-alanyl-D-glutamyl-6-carboxy-L-lysyl-D-alanyl-D-alanine (R04617, EC 6.3.2.10). Catalysed by UDP-N-acetylmuramoyl-tripeptide--D-alanyl-D-alanine ligase: murF (NYE86_09460).
* L-Homoserine <=> L-Aspartate 4-semialdehyde. L-Homoserine + NAD+ <=> L-Aspartate 4-semialdehyde + NADH + H+ (R01773, EC 1.1.1.3). Catalysed by homoserine dehydrogenase: NYE86_27940.
* L-Homoserine <=> L-Aspartate 4-semialdehyde. L-Homoserine + NADP+ <=> L-Aspartate 4-semialdehyde + NADPH + H+ (R01775, EC 1.1.1.3). Catalysed by homoserine dehydrogenase: NYE86_27940.

[Modules complete in this genome]
* Lysine biosynthesis, succinyl-DAP pathway, aspartate => lysine (M00016)
